Glycine, serine and threonine metabolism - Pantoea ananatis PA13
KEGG pathway paq00260
Organism: Pantoea ananatis PA13 (Prokaryotes > Bacteria > Enterobacteria > Pantoea)
The steps and any description are KEGG's general ones. This genome's genes are matched to them by orthology.
Class: Metabolism > Amino acid metabolism

## Threonine biosynthesis, aspartate => homoserine => threonine (module M00018, complete in this genome)
(1) L-Aspartate => 4-Phospho-L-aspartate. ATP + L-Aspartate <=> ADP + 4-Phospho-L-aspartate (R00480, EC 2.7.2.4). Catalysed by aspartate kinase: PAGR_g4028; bifunctional aspartokinase / homoserine dehydrogenase 1: PAGR_g3542; bifunctional aspartokinase / homoserine dehydrogenase 2: PAGR_g0185.
(2) 4-Phospho-L-aspartate => L-Aspartate 4-semialdehyde. L-Aspartate 4-semialdehyde + Orthophosphate + NADP+ <=> 4-Phospho-L-aspartate + NADPH + H+ (R02291, EC 1.2.1.11). Catalysed by aspartate-semialdehyde dehydrogenase: PAGR_g0332.
(3) L-Aspartate 4-semialdehyde <=> L-Homoserine. L-Homoserine + NAD+ <=> L-Aspartate 4-semialdehyde + NADH + H+ (R01773, EC 1.1.1.3). Catalysed by bifunctional aspartokinase / homoserine dehydrogenase 1: PAGR_g3542; bifunctional aspartokinase / homoserine dehydrogenase 2: PAGR_g0185. Alternatively: L-Homoserine + NADP+ <=> L-Aspartate 4-semialdehyde + NADPH + H+ (R01775, EC 1.1.1.3). Catalysed by bifunctional aspartokinase / homoserine dehydrogenase 1: PAGR_g3542; bifunctional aspartokinase / homoserine dehydrogenase 2: PAGR_g0185.
(4) L-Homoserine => O-Phospho-L-homoserine. ATP + L-Homoserine <=> ADP + O-Phospho-L-homoserine (R01771, EC 2.7.1.39). Catalysed by homoserine kinase: PAGR_g3541.
(5) O-Phospho-L-homoserine => L-Threonine. O-Phospho-L-homoserine + H2O <=> L-Threonine + Orthophosphate (R01466, EC 4.2.3.1). Catalysed by threonine synthase: PAGR_g3540.

## Serine biosynthesis, glycerate-3P => serine (module M00020, complete in this genome)
(1) 3-Phospho-D-glycerate <=> 3-Phosphonooxypyruvate. 3-Phospho-D-glycerate + NAD+ <=> 3-Phosphonooxypyruvate + NADH + H+ (R01513, EC 1.1.1.95). Catalysed by D-3-phosphoglycerate dehydrogenase / 2-oxoglutarate reductase: PAGR_g0886, PAGR_g1072, PAGR_g1086, PAGR_g1099, PAGR_g2530.
(2) 3-Phosphonooxypyruvate <=> O-Phospho-L-serine. O-Phospho-L-serine + 2-Oxoglutarate <=> 3-Phosphonooxypyruvate + L-Glutamate (R04173, EC 2.6.1.52). Catalysed by phosphoserine aminotransferase: PAGR_g2797.
(3) O-Phospho-L-serine => L-Serine. O-Phospho-L-serine + H2O <=> L-Serine + Orthophosphate (R00582, EC 3.1.3.3). Catalysed by phosphoserine phosphatase: PAGR_g3580.

## Betaine biosynthesis, choline => betaine (module M00555, complete in this genome)
(1) Choline => Betaine aldehyde. Choline + Acceptor <=> Betaine aldehyde + Reduced acceptor (R01025, EC 1.1.99.1). Catalysed by choline dehydrogenase: PAGR_g1927.
(2) Betaine aldehyde => Betaine. Betaine aldehyde + NAD+ + H2O <=> Betaine + NADH + 2 H+ (R02565, EC 1.2.1.8). Catalysed by betaine-aldehyde dehydrogenase: PAGR_g1928. Alternatively: Betaine aldehyde + NADP+ + H2O <=> Betaine + NADPH + 2 H+ (R02566, EC 1.2.1.8). Catalysed by betaine-aldehyde dehydrogenase: PAGR_g1928.

## Glycine cleavage system (module M00621, complete in this genome)
(1) Glycine + Lipoylprotein <=> [Protein]-S8-aminomethyldihydrolipoyllysine + CO2 (R03425, EC 1.4.4.2). Catalysed by glycine cleavage system P protein (glycine dehydrogenase): PAGR_g0895.
(2) [Protein]-S8-aminomethyldihydrolipoyllysine + Tetrahydrofolate <=> Dihydrolipoylprotein + 5,10-Methylenetetrahydrofolate + Ammonia (R04125, EC 2.1.2.10). Catalysed by glycine cleavage system T protein (aminomethyltransferase): PAGR_g0893.
(3) Dihydrolipoylprotein => Lipoylprotein. Dihydrolipoylprotein + NAD+ <=> Lipoylprotein + NADH + H+ (R03815, EC 1.8.1.4). Catalysed by dihydrolipoyl dehydrogenase: PAGR_g3453.
(4) From the substrate of step 2: Glycine + Tetrahydrofolate => Ammonia + 5,10-Methylenetetrahydrofolate. Glycine + Tetrahydrofolate + NAD+ <=> 5,10-Methylenetetrahydrofolate + Ammonia + CO2 + NADH + H+ (R01221, EC 1.4.1.27). Catalysed by glycine cleavage system P protein (glycine dehydrogenase): PAGR_g0895; dihydrolipoyl dehydrogenase: PAGR_g3453; glycine cleavage system T protein (aminomethyltransferase): PAGR_g0893; glycine cleavage system H protein: PAGR_g0894.

## Further reactions
- L-Aspartate 4-semialdehyde => L-2,4-Diaminobutanoate. L-Glutamate + L-Aspartate 4-semialdehyde <=> 2-Oxoglutarate + L-2,4-Diaminobutanoate (R06977, EC 2.6.1.76). Catalysed by diaminobutyrate-2-oxoglutarate transaminase: PAGR_p195.
- Glycine <=> L-Serine. 5,10-Methylenetetrahydrofolate + Glycine + H2O <=> Tetrahydrofolate + L-Serine (R00945, EC 2.1.2.1). Catalysed by glycine hydroxymethyltransferase: PAGR_g1149.
- L-Serine => Pyruvate. L-Serine <=> Pyruvate + Ammonia (R00220, EC 4.3.1.17, 4.3.1.19). Catalysed by L-serine dehydratase: PAGR_g1954; threonine dehydratase: PAGR_g0208, PAGR_g0562, PAGR_g3316.
- L-2,4-Diaminobutanoate => 1,3-Diaminopropane. L-2,4-Diaminobutanoate <=> 1,3-Diaminopropane + CO2 (R07650, EC 4.1.1.86). Catalysed by L-2,4-diaminobutyrate decarboxylase: PAGR_g3563, PAGR_p196.
- L-Threonine <=> Glycine. L-Threonine <=> Glycine + Acetaldehyde (R00751, EC 4.1.2.48). Catalysed by threonine aldolase: PAGR_g2819.
- Glycine <=> L-Allothreonine. L-Allothreonine <=> Glycine + Acetaldehyde (R06171, EC 4.1.2.48). Catalysed by threonine aldolase: PAGR_g2819.
- L-Allothreonine => L-2-Amino-3-oxobutanoic acid. L-Allothreonine + NADP+ <=> L-2-Amino-3-oxobutanoic acid + NADPH + H+ (R10851, EC 1.1.1.381). Catalysed by 3-hydroxy acid dehydrogenase / malonic semialdehyde reductase: PAGR_g2139.
- L-Threonine => 2-Oxobutanoate. L-Threonine <=> 2-Oxobutanoate + Ammonia (R00996, EC 4.3.1.19). Catalysed by threonine dehydratase: PAGR_g0208, PAGR_g0562, PAGR_g3316.
- L-Threonine => L-2-Amino-3-oxobutanoic acid. L-Threonine + NAD+ <=> L-2-Amino-3-oxobutanoic acid + NADH + H+ (R01465, EC 1.1.1.103). Catalysed by threonine 3-dehydrogenase: PAGR_g0149.
- L-Serine <=> D-Serine (R00589, EC 5.1.1.10). Catalysed by amino-acid racemase: PAGR_p163.
- D-Serine <=> Pyruvate. D-Serine <=> Pyruvate + Ammonia (R00221, EC 4.3.1.18). Catalysed by D-serine dehydratase: PAGR_g0932.
- L-Serine => Phosphatidylserine. CDP-diacylglycerol + L-Serine <=> CMP + Phosphatidylserine (R01800, EC 2.7.8.8). Catalysed by CDP-diacylglycerol---serine O-phosphatidyltransferase: PAGR_g1029.
- L-Serine => L-Tryptophan. L-Serine + Indoleglycerol phosphate <=> L-Tryptophan + D-Glyceraldehyde 3-phosphate + H2O (R02722, EC 4.2.1.20). Catalysed by tryptophan synthase alpha chain: PAGR_g2024; tryptophan synthase beta chain: PAGR_g2025.
- D-Glycerate <=> Hydroxypyruvate. D-Glycerate + NAD+ <=> Hydroxypyruvate + NADH + H+ (R01388, EC 1.1.1.29, 1.1.1.81). Catalysed by glycerate dehydrogenase: PAGR_p220; glyoxylate/hydroxypyruvate/2-ketogluconate reductase: PAGR_g0013; glyoxylate/hydroxypyruvate reductase: PAGR_g1622, PAGR_g2589.
- D-Glycerate <=> Hydroxypyruvate. D-Glycerate + NADP+ <=> Hydroxypyruvate + NADPH + H+ (R01392, EC 1.1.1.79, 1.1.1.81). Catalysed by glyoxylate/hydroxypyruvate/2-ketogluconate reductase: PAGR_g0013; glyoxylate/hydroxypyruvate reductase: PAGR_g1622, PAGR_g2589.
- D-Glycerate => 2-Phospho-D-glycerate. D-Glycerate + ATP <=> 2-Phospho-D-glycerate + ADP (R08572, EC 2.7.1.165). Catalysed by glycerate 2-kinase: PAGR_g0954.
- 2-Phospho-D-glycerate <=> 3-Phospho-D-glycerate (R01518, EC 5.4.2.11). Catalysed by 2,3-bisphosphoglycerate-dependent phosphoglycerate mutase: PAGR_g2959, PAGR_g3811; 2,3-bisphosphoglycerate-dependent phosphoglycerate mutase: PAGR_g3547.

## Other genes on the map
- PAGR_g0148: 2-amino-3-ketobutyrate coenzyme

## Modules complete in this genome
- Serine biosynthesis, glycerate-3P => serine (M00020)
- Threonine biosynthesis, aspartate => homoserine => threonine (M00018)
- Betaine biosynthesis, choline => betaine (M00555)
- Glycine cleavage system (M00621)
